One subsystem of EMBL GEMs Anaerosporomusa subterranea RU4, a genome-scale metabolic model of Anaerosporomusa subterranea RU4: 7 reactions and 18 genes.
The model file names no subsystems; reactions are grouped by the subsystem or pathway that their identifiers have in BiGG, VMH, KEGG or MetaCyc, so a group may be only a fragment of its pathway.

- Butanoyl-CoA <=> Isobutyryl-CoA in the cytosol. Isobutyryl-CoA mutase (EC 5.4.99.13), encoded by WP_066242917.1 and WP_066242919.1.
- Myo-Inositol + Nicotinamide adenine dinucleotide => H+ + Nicotinamide adenine dinucleotide - reduced + 2-Inosose in the cytosol. Inositol 2-dehydrogenase (EC 1.1.1.18), encoded by WP_066241136.1 or WP_066241850.1 or WP_082816675.1.
- 2-Oxoglutarate + Coenzyme A + Ferredoxin (oxidized form 4:2) => CO2 + H+ + Succinyl-CoA + Ferredoxin (reduced form 4:2) in the cytosol. 2-ketoglutarate ferredoxin oxidoreductase, encoded by WP_066243762.1 and WP_066243764.1 and WP_066243766.1 and WP_066243956.1.
- Acetoacetate + Succinyl-CoA => Acetoacetyl-CoA + Succinate in the cytosol. 3-oxoacid CoA-transferase (Succinyl-CoA: acetoacetate) (EC 2.8.3.5), encoded by WP_066241979.1 or WP_066242830.1 or WP_066243001.1 or (WP_066240843.1 and WP_066243001.1) or (WP_066241790.1 and WP_066243001.1) or (WP_066241979.1 and WP_066243721.1) or (WP_066243001.1 and WP_066243724.1).
- Gamma-hydroxybutyrate + Succinyl-CoA <=> Succinate + 4-Hydroxybutanoyl-CoA in the cytosol. 3-oxoacid CoA-transferase (Succinyl-CoA: 4-hydroxybutanoate), encoded by WP_066242830.1.
- ATP + Phosphate + Pyruvate => AMP + H+ + Phosphoenolpyruvate + Diphosphate in the cytosol. Pyruvate,phosphate dikinase. (EC 2.7.9.1), encoded by WP_066241223.1.
- Vinylacetyl-CoA <=> Crotonoyl-CoA in the cytosol. Vinylacetyl-CoA Delta-isomerase (EC 5.3.3.3), encoded by WP_066245806.1.

Genes: WP_066242917.1, WP_066242919.1, WP_066241136.1, WP_066241850.1, WP_082816675.1, WP_066241979.1, WP_066242830.1, WP_066243001.1, WP_066240843.1, WP_066241790.1, WP_066243721.1, WP_066243724.1, WP_066243762.1, WP_066243764.1, WP_066243766.1, WP_066243956.1, WP_066241223.1, WP_066245806.1

Subsystem: Central Metabolism